L-tyrosine biosynthesis in Anaerobacillus isosaccharinicus

Class: Amino-acid biosynthesis. Proteins placed by automatic annotation (unreviewed entries).

Sub-pathway: (4-hydroxyphenyl)pyruvate from prephenate (NAD(+) route)
Step 1 of 1: prephenate dehydrogenase (EC 1.3.1.12). Genes: AWH56_024830 (A0A7S7RBD8)
  prephenate + NAD(+) = 3-(4-hydroxyphenyl)pyruvate + CO2 + NADH [RHEA:13869]
